Riboflavin biosynthesis in Trabulsiella odontotermitis

Class: Cofactor biosynthesis. Proteins placed by automatic annotation (unreviewed entries).

Sub-pathway: 2-hydroxy-3-oxobutyl phosphate from D-ribulose 5-phosphate
Step 1 of 1: 3,4-dihydroxy-2-butanone-4-phosphate synthase (EC 4.1.99.12). Genes: ribB (GM31_02090, A0A0L0GRI3)
  D-ribulose 5-phosphate = (2S)-2-hydroxy-3-oxobutyl phosphate + formate + H(+) [RHEA:18457]

Sub-pathway: 5-amino-6-(D-ribitylamino)uracil from GTP
Step 1 of 4: GTP cyclohydrolase II (EC 3.5.4.25). Genes: ribA (GM31_09960, A0A0L0GTA3)
  GTP + 4 H2O = 2,5-diamino-6-hydroxy-4-(5-phosphoribosylamino)-pyrimidine + formate + 2 phosphate + 3 H(+) [RHEA:23704]
Step 2 of 4: diaminohydroxyphosphoribosylaminopyrimidine deaminase (EC 3.5.4.26); 5-amino-6-(5-phosphoribosylamino)uracil reductase (EC 1.1.1.193). Genes: ribD (GM31_03885, A0A0L0GSE2)
  2,5-diamino-6-hydroxy-4-(5-phosphoribosylamino)-pyrimidine + H2O + H(+) = 5-amino-6-(5-phospho-D-ribosylamino)uracil + NH4(+) [RHEA:21868]
  5-amino-6-(5-phospho-D-ribitylamino)uracil + NADP(+) = 5-amino-6-(5-phospho-D-ribosylamino)uracil + NADPH + H(+) [RHEA:17845]

Sub-pathway: riboflavin from 2-hydroxy-3-oxobutyl phosphate and 5-amino-6-(D-ribitylamino)uracil
Step 1 of 2: 6,7-dimethyl-8-ribityllumazine synthase (EC 2.5.1.78). Genes: ribH (GM31_03880, A0A0L0GRI5)
  (2S)-2-hydroxy-3-oxobutyl phosphate + 5-amino-6-(D-ribitylamino)uracil = 6,7-dimethyl-8-(1-D-ribityl)lumazine + phosphate + 2 H2O + H(+) [RHEA:26152]
Step 2 of 2: riboflavin synthase (EC 2.5.1.9). Genes: GM31_21550 (A0A0L0GV83)
  2 6,7-dimethyl-8-(1-D-ribityl)lumazine + H(+) = 5-amino-6-(D-ribitylamino)uracil + riboflavin [RHEA:20772]
